Pentose phosphate pathway in Iodobacter fluviatilis

Class: Carbohydrate degradation. Proteins placed by automatic annotation (unreviewed entries).

Sub-pathway: D-ribose 5-phosphate from D-ribulose 5-phosphate (non-oxidative stage)
Step 1 of 1: ribose-5-phosphate isomerase (EC 5.3.1.6). Genes: rpiA (C1H71_13235, A0A7G3GAK2)
  aldehydo-D-ribose 5-phosphate = D-ribulose 5-phosphate [RHEA:14657]

Sub-pathway: D-glyceraldehyde 3-phosphate and beta-D-fructose 6-phosphate from D-ribose 5-phosphate and D-xylulose 5-phosphate (non-oxidative stage)
Step 2 of 3: transaldolase (EC 2.2.1.2). Genes: tal (C1H71_11855, A0A7G3GBR3)
  D-sedoheptulose 7-phosphate + D-glyceraldehyde 3-phosphate = D-erythrose 4-phosphate + beta-D-fructose 6-phosphate [RHEA:17053]

Sub-pathway: D-ribulose 5-phosphate from D-glucose 6-phosphate (oxidative stage)
Step 1 of 3: glucose-6-phosphate dehydrogenase (NADP(+)) (EC 1.1.1.49); glucose-6-phosphate dehydrogenase [NAD(P)(+)] (EC 1.1.1.363). Genes: zwf (C1H71_12260, A0A7G3GA41)
  D-glucose 6-phosphate + NADP(+) = 6-phospho-D-glucono-1,5-lactone + NADPH + H(+) [RHEA:15841]
Step 2 of 3: 6-phosphogluconolactonase (EC 3.1.1.31). Genes: pgl (C1H71_12255, A0A7G3GAG0)
  6-phospho-D-glucono-1,5-lactone + H2O = 6-phospho-D-gluconate + H(+) [RHEA:12556]

Not placed at a step:
Other members. Genes: gnd (C1H71_07560, A0A7G3GDT1)
